Valine, leucine and isoleucine biosynthesis in unclassified Roseburia (metagenomic species pangenome msp_0576)
Subsystem of Gut microbiome atlas model msp_0576, a genome-scale metabolic model of unclassified Roseburia (metagenomic species pangenome msp_0576). It holds 12 reactions.
The model file names no subsystems; reactions are grouped by the subsystem or pathway that their identifiers have in BiGG, VMH, KEGG or MetaCyc, so a group may be only a fragment of its pathway.

- NADH + CO2 + 2-Oxobutyrate <-> NAD + D-erythro-3-Methylmalate in the cytosol. rxn00735 (EC 1.1.1.85), no gene assigned.
- H2O + Citraconate <-> D-erythro-3-Methylmalate in the cytosol. rxn02751, no gene assigned.
- H2O + Acetyl-CoA + 3-Methyl-2-oxobutanoate -> CoA + H+ + 2-Isopropylmalate in the cytosol. 3-Carboxy-3-hydroxy-4-methylpentanoate 3-methyl-2-oxobutanoate-lyase (EC 2.3.3.13, 4.1.3.12), no gene assigned.
- 2-Isopropylmalate <-> H2O + 2-Isopropylmaleate in the cytosol. 2-Isopropylmalate hydro-lyase (EC 4.2.1.33), no gene assigned.
- 3-Isopropylmalate <-> H2O + 2-Isopropylmaleate in the cytosol. 3-Isopropylmalate hydro-lyase (EC 4.2.1.33), no gene assigned.
- D-Citramalate <-> H2O + Citraconate in the cytosol. (R)-2-Methylmalate hydro-lyase (EC 4.2.1.35), no gene assigned.
- NAD + 3-Isopropylmalate <-> NADH + H+ + 2-isopropyl-3-oxosuccinate in the cytosol. 3-Isopropylmalate:NAD+ oxidoreductase (EC 1.1.1.85), no gene assigned.
- NADPH + H+ + 2-Oxo-3-hydroxyisovalerate -> NADP + 2,3-Dihydroxy-isovalerate in the cytosol. (R)-2,3-Dihydroxy-3-methylbutanoate:NADP+ oxidoreductase (EC 1.1.1.86), no gene assigned.
- Pyruvate + H+ + 2-Oxobutyrate -> CO2 + 2-Aceto-2-hydroxybutanoate in the cytosol. 2-aceto-2-hydroxybutanoate synthase (EC 4.1.3.18), no gene assigned.
- 2-Aceto-2-hydroxybutanoate <-> (R)-3-Hydroxy-3-methyl-2-oxopentanoate in the cytosol. (S)-2-Aceto-2-hydroxybutanoate:NADP+ oxidoreductase (isomerizing) (EC 1.1.1.86, 5.4.99.3), no gene assigned.
- NADPH + H+ + (R)-3-Hydroxy-3-methyl-2-oxopentanoate -> NADP + 2,3-Dihydroxy-3-methylvalerate in the cytosol. (R)-2,3-Dihydroxy-3-methylpentanoate:NADP+ oxidoreductase (EC 1.1.1.86), no gene assigned.
- 2,3-Dihydroxy-3-methylvalerate -> H2O + 3MOP in the cytosol. (R)-2,3-Dihydroxy-3-methylpentanoate hydro-lyase (EC 4.2.1.9), no gene assigned.